Organism: Edaphochlamys debaryana. Proteins placed by automatic annotation (unreviewed entries).

Sub-pathway: xanthine from guanine
Step 1 of 1: guanine deaminase (EC 3.5.4.3). Genes: HYH03_006536 (A0A835Y5U5)
  guanine + H2O + H(+) = xanthine + NH4(+) [RHEA:14665]

Pathway: guanine degradation (purine metabolism) in Edaphochlamys debaryana.
